Pathway: Sulfur relay system - Metamycoplasma cloacale
KEGG pathway mclo04122
Organism: Metamycoplasma cloacale (Prokaryotes > Bacteria > Mycoplasmatota > Metamycoplasma)
Genes are placed on KEGG's reference pathway by orthology. The organism may not use every step.
Class: Genetic Information Processing > Folding, sorting and degradation

[Genes]
- DK849_01470: tRNA 2-thiouridine(34) synthase MnmA [K00566; EC 2.8.1.13]
- DK849_00070: tRNA 4-thiouridine(8) synthase ThiI [K03151; EC 2.8.1.4]
